Oxidative phosphorylation in Pseudomonas cremoricolorata

Class: Energy metabolism. Proteins placed by automatic annotation (unreviewed entries).

Member: cytochrome-c oxidase (EC 7.1.1.9). Genes: LK03_20070 (A0A089WQ45), LK03_20090 (A0A089WVZ6)
  4 Fe(II)-[cytochrome c] + O2 + 8 H(+)(in) = 4 Fe(III)-[cytochrome c] + 2 H2O + 4 H(+)(out) [RHEA:11436]
Other members. Genes: LK03_20105 (A0A089WXR5), LK03_20085 (A0A089YIA2)
